One subsystem of EMBL GEMs Chloroflexus islandicus isl 2, a genome-scale metabolic model of Chloroflexus islandicus isl 2: 4 reactions and 7 genes.
The model file names no subsystems; reactions are grouped by the subsystem or pathway that their identifiers have in BiGG, VMH, KEGG or MetaCyc, so a group may be only a fragment of its pathway.

- Glycolate + O2 => Glyoxylate + Hydrogen peroxide in the cytosol. Glycolate oxidase (EC 1.1.3.15), encoded by WP_066790959.1 or (WP_066791213.1 and WP_066791215.1 and WP_066791221.1).
- Glyoxylate + H2O + Nicotinamide adenine dinucleotide => 2 H+ + Nicotinamide adenine dinucleotide - reduced + Oxalate in the cytosol. Glyoxylate oxidase, encoded by WP_066790699.1.
- Glyoxylate + H2O + O2 => H+ + Hydrogen peroxide + Oxalate in the cytosol. Glyoxylate dehydrogenase (EC 1.2.3.5), encoded by WP_066783131.1.
- Glycine + H2O + O2 => Glyoxylate + Hydrogen peroxide + Ammonium in the cytosol. Glycine oxidase (EC 1.4.3.19, 1.4.3.3), encoded by WP_066788562.1.

Subsystem: Glyoxylate and dicarboxylate metabolism